MapMan bin: Photosynthesis > calvin cycle > transketolase
Species: Cucumis sativus L.
Database: MapMan bin assignment (PLAZA 5.0)
Identifier: 1.2.7
Parent bin: Photosynthesis > calvin cycle

Genes assigned to this bin (2):
- CsaV3_3G009790
- CsaV3_6G006270
